Dimethylallyl diphosphate biosynthesis in Antrihabitans stalactiti

Class: Isoprenoid biosynthesis. Proteins placed by automatic annotation (unreviewed entries).

Sub-pathway: dimethylallyl diphosphate from (2E)-4-hydroxy-3-methylbutenyl diphosphate
Step 1 of 1: 4-hydroxy-3-methylbut-2-enyl diphosphate reductase (EC 1.17.7.4). Genes: ispH (FGL95_17305, A0A848KGH2)
  dimethylallyl diphosphate + 2 oxidized [2Fe-2S]-[ferredoxin] + H2O = (2E)-4-hydroxy-3-methylbut-2-enyl diphosphate + 2 reduced [2Fe-2S]-[ferredoxin] + 2 H(+) [RHEA:24825]
  isopentenyl diphosphate + 2 oxidized [2Fe-2S]-[ferredoxin] + H2O = (2E)-4-hydroxy-3-methylbut-2-enyl diphosphate + 2 reduced [2Fe-2S]-[ferredoxin] + 2 H(+) [RHEA:24488]

Sub-pathway: dimethylallyl diphosphate from isopentenyl diphosphate
Step 1 of 1: isopentenyl-diphosphate Delta-isomerase (EC 5.3.3.2). Genes: idi (FGL95_04765, A0A848KDV7)
  isopentenyl diphosphate = dimethylallyl diphosphate [RHEA:23284]
